Organism: Jiangella alkaliphila. Proteins placed by automatic annotation (unreviewed entries).

Sub-pathway: AMP from IMP
Step 1 of 2: adenylosuccinate synthase (EC 6.3.4.4). Genes: purA (SAMN04488563_1557, A0A1H2IAU3)
  IMP + L-aspartate + GTP = N(6)-(1,2-dicarboxyethyl)-AMP + GDP + phosphate + 2 H(+) [RHEA:15753]
Step 2 of 2: adenylosuccinate lyase (EC 4.3.2.2). Genes: SAMN04488563_0543 (A0A1H2GK18)
  (2S)-2-[5-amino-1-(5-phospho-beta-D-ribosyl)imidazole-4-carboxamido]succinate = 5-amino-1-(5-phospho-beta-D-ribosyl)imidazole-4-carboxamide + fumarate [RHEA:23920]
  N(6)-(1,2-dicarboxyethyl)-AMP = fumarate + AMP [RHEA:16853]

Pathway: AMP biosynthesis via de novo pathway (purine metabolism) in Jiangella alkaliphila.
